# Ascorbate and aldarate metabolism - Bacillus wiedmannii
KEGG pathway bwd00053
Organism: Bacillus wiedmannii (Prokaryotes > Bacteria > Bacilli > Bacillus)
Derived from the reference map by orthology, which does not show that the pathway is active here.
Class: Metabolism > Carbohydrate metabolism

UDP-GlcA/GalA biosynthesis, UDP-Glc => UDP-GlcA => UDP-GalA (module M00999, complete in this genome)
(1) UDP-glucose => UDP-glucuronate. UDP-glucose + H2O + 2 NAD+ <=> UDP-glucuronate + 2 NADH + 2 H+ (R00286, EC 1.1.1.22). Catalysed by UDPglucose 6-dehydrogenase: CT694_27980, CT694_33765.
(2) UDP-glucuronate <=> UDP-D-galacturonate (R01385, EC 5.1.3.6). Catalysed by UDP-glucuronate 4-epimerase: CT694_33740.

Further reactions
  D-Glucuronolactone <=> D-Glucarate. D-Glucuronolactone + NAD+ + 2 H2O <=> D-Glucarate + NADH + H+ (R02957, EC 1.2.1.3). Catalysed by aldehyde dehydrogenase (NAD+): CT694_06915, CT694_15090, CT694_18905.
  2,5-Dioxopentanoate <=> 2-Oxoglutarate. 2,5-Dioxopentanoate + NADP+ + H2O <=> 2-Oxoglutarate + NADPH + H+ (R00264, EC 1.2.1.3). Catalysed by aldehyde dehydrogenase (NAD+): CT694_06915, CT694_15090, CT694_18905.

Modules complete in this genome
  UDP-GlcA/GalA biosynthesis, UDP-Glc => UDP-GlcA => UDP-GalA (M00999)
